Organism: Marchantia polymorpha
Source: MpolymorphaCyc enzyme list, placed on PMN pathways by enzyme name (computationally predicted pathway/genome database)

Reactions in order:
1. glycerone phosphate + D-glyceraldehyde 3-phosphate <=> β-D-fructofuranose 1,6-bisphosphate (EC 4.1.2.13)
   enzyme: fructose-bisphosphate aldolase, encoded by Mapoly0130s0033, Mapoly0031s0128, Mapoly0052s0049, Mapoly0053s0082
   follows step 9
2. β-D-fructofuranose 1,6-bisphosphate + H2O => β-D-fructofuranose 6-phosphate + phosphate (EC 3.1.3.11; location: periplasm (sensu Gram-negative Bacteria), cytosol)
   enzyme: fructose-1,6-bisphosphatase, encoded by Mapoly0066s0105, Mapoly0047s0030, Mapoly0005s0291
3. β-D-fructofuranose 6-phosphate + D-glyceraldehyde 3-phosphate <=> D-erythrose 4-phosphate + D-xylulose 5-phosphate (EC 2.2.1.1)
   enzyme: transketolase, encoded by Mapoly0013s0012
4. D-xylulose 5-phosphate <=> D-ribulose 5-phosphate (EC 5.1.3.1)
   enzyme: ribulose-phosphate 3-epimerase, encoded by Mapoly0209s0004, Mapoly0016s0134
   follows step 12
5. D-ribulose 5-phosphate + ATP => H+ + D-ribulose-1,5-bisphosphate + ADP (EC 2.7.1.19)
   enzyme: phosphoribulokinase, encoded by Mapoly0012s0175
   follows step 13
6. D-ribulose-1,5-bisphosphate + CO2 + H2O => 2 3-phospho-D-glycerate + 2 H+ (EC 4.1.1.39)
   enzyme: ribulose bisphosphate carboxylase, encoded by Mapoly0070s0039, Mapoly0146s0013, Mapoly0146s0014, Mapoly0146s0015, Mapoly0132s0032, Mapoly0114s0049, Mapoly0114s0050, Mapoly0114s0051, Mapoly0114s0056, Mapoly0114s0053, Mapoly0114s0055, Mapoly0114s0057, Mapoly0007s0124, Mapoly2802s0001, Mapoly2802s0002, Mapoly0114s0052, Mapoly0011s0069, Mapoly0011s0071, Mapoly0119s0030, Mapoly0119s0031, Mapoly0114s0054
7. 3-phospho-D-glycerate + ATP <=> 3-phospho-D-glyceroyl phosphate + ADP (EC 2.7.2.3)
   enzyme: phosphoglycerate kinase, encoded by Mapoly0003s0167, Mapoly0111s0004
8. 3-phospho-D-glyceroyl phosphate + NADPH + H+ => D-glyceraldehyde 3-phosphate + phosphate + NADP+ (EC 1.2.1.13)
   enzyme: glyceraldehyde-3-phosphate dehydrogenase, encoded by Mapoly0035s0073, Mapoly0035s0014, Mapoly0057s0006, Mapoly0206s0011, Mapoly0055s0115
9. D-glyceraldehyde 3-phosphate <=> glycerone phosphate (EC 5.3.1.1)
   enzyme: triose-phosphate isomerase, encoded by Mapoly0042s0045, Mapoly0007s0011, Mapoly0007s0110
10. D-sedoheptulose 1,7-bisphosphate <=> glycerone phosphate + D-erythrose 4-phosphate (EC 4.1.2.13)
   no enzyme is linked to this step in the database
11. H2O + D-sedoheptulose 1,7-bisphosphate => D-sedoheptulose 7-phosphate + phosphate (EC 3.1.3.37)
   enzyme: sedoheptulose bisphosphatase, encoded by Mapoly0024s0048
12. D-sedoheptulose 7-phosphate + D-glyceraldehyde 3-phosphate <=> D-ribose 5-phosphate + D-xylulose 5-phosphate (EC 2.2.1.1)
   enzyme: transketolase, encoded by Mapoly0013s0012
13. D-ribose 5-phosphate <=> D-ribulose 5-phosphate (EC 5.3.1.6)
   enzyme: ribose-5-phosphate isomerase, encoded by Mapoly0109s0045, Mapoly0213s0005

Genes (45): Mapoly0130s0033, Mapoly0031s0128, Mapoly0052s0049, Mapoly0053s0082, Mapoly0066s0105, Mapoly0047s0030, Mapoly0005s0291, Mapoly0013s0012, Mapoly0209s0004, Mapoly0016s0134, Mapoly0012s0175, Mapoly0070s0039, Mapoly0146s0013, Mapoly0146s0014, Mapoly0146s0015, Mapoly0132s0032, Mapoly0114s0049, Mapoly0114s0050, Mapoly0114s0051, Mapoly0114s0056, Mapoly0114s0053, Mapoly0114s0055, Mapoly0114s0057, Mapoly0007s0124, Mapoly2802s0001, Mapoly2802s0002, Mapoly0114s0052, Mapoly0011s0069, Mapoly0011s0071, Mapoly0119s0030, Mapoly0119s0031, Mapoly0114s0054, Mapoly0003s0167, Mapoly0111s0004, Mapoly0035s0073, Mapoly0035s0014, Mapoly0057s0006, Mapoly0206s0011, Mapoly0055s0115, Mapoly0042s0045, Mapoly0007s0011, Mapoly0007s0110, Mapoly0024s0048, Mapoly0109s0045, Mapoly0213s0005

The pathway described above is: Calvin-Benson-Bassham cycle

Identifier: CALVIN-PWY
Synonyms: photosynthetic dark reactions; photosynthetic CO2 fixation; reductive pentose phosphate pathway; Calvin cycle; photosynthesis - dark reaction; carbon fixation; Calvin-Benson cycle
Pathway class: Autotrophic CO2 Fixation; Sugar Biosynthesis
Part of: oxygenic photosynthesis
Evidence in the reference record: computational

Summary (from the reference record of this pathway):
General Information: Rubisco (ribulose bisphosphate carboxylase/oxygenase) is a bifunctional enzyme that catalyzes both the carboxylation and oxygenation of D-ribulose-1,5-bisphosphate (RuBP). The carboxylation process is generally known as CO2 fixation (this pathway) whereas the oxygenation process is known as photorespiration (photorespiration). This pathway is the only pathway in plants that can catalyze the net fixation of CO2. Indeed, globally through the action of the metabolic process, three molecules CO2 are combined along with one Pi into a three-carbon sugar phosphate (D-glyceraldehyde 3-phosphate and glycerone phosphate, which interconvert and are also known as triose-P). This cycle occurs in the stroma of the chloroplasts. It is composed of 13 reactions catalyzed by 11 enzymes. The pathway has three distinct phases: (i) one of the major steps of the pathway is the carboxylation of RuBP by Rubisco into two molecules of 3-phospho-D-glycerate; (ii) the reduction of 3-phospho-D-glycerate into triose-P; and (iii) the regeneration of the primary acceptor RuBP. As a result, it takes three turns of the cycle to generate one net molecule of triose-P. This triose-P can have several fates: it can be used (i) to generate more RuBP (five turns of the cycle will generate an additional RuBP molecule if triose-P is reinvested); (ii) to produce starch in the chloroplast (see starch biosynthesis); (iii) to produce sucrose (see PWYQT-4428); or (iv) to be converted into 3-phospho-D-glycerate, thereby generating ATP and reductant [NAD(P)H] (Note: the latter two conversions occur in the cytosol and require triose-P to be exported from the chloroplast via the phosphate translocator in exchange from Pi from the cytosol). The Calvin cycle has many regulatory points of control, some of which are reviewed in. Three factors will be noted here that determine the rate of cycling of the pathway: (i) the rate of utilization of triose-P for the synthesis of carbohydrates and other compounds, (ii) light by way of the electron transport at the level of the redox regulation by the thioredoxin system, the modulation of enzymatic activity by NADPH and ATP, and changes in stromal pH and Mg2+; and (iii) the regulation of Rubisco by CO2 (of which the regulation by CPDQT-10 is an element; see CA1P biosynthesis).
